Molybdopterin biosynthesis in Lentilactobacillus farraginis DSM 18382 = JCM 14108

Class: Cofactor biosynthesis. Proteins placed by automatic annotation (unreviewed entries).

Member: molybdopterin molybdotransferase (EC 2.10.1.1). Genes: FD41_GL000402 (X0PGJ6)
  adenylyl-molybdopterin + molybdate = Mo-molybdopterin + AMP + H(+) [RHEA:35047]
Member: cyclic pyranopterin monophosphate synthase (EC 4.6.1.17). Genes: moaC (FD41_GL000400, X0P997)
  (8S)-3',8-cyclo-7,8-dihydroguanosine 5'-triphosphate = cyclic pyranopterin phosphate + diphosphate [RHEA:49580]
Other members. Genes: FD41_GL000403 (X0QA66)
